Type X secretion system in Paradesulfovibrio bizertensis SY-1

Genome GCF_021391355.1 (Thermodesulfobacteriota); 1 of 6 orthologous groups present.

- ZliS, Type X secretion system component, combines lysozyme-like N-acetylmuramidase GH108 and peptidoglycan hydrolase domains (COG3926): LWC08_RS02990 (WP_233814438.1, 41 aa)
Not found in this genome: ChiW (COG6077), ChiX (COG6078), ChiY (COG6079), ChiZ (COG6080), LydA (COG6081)
